Polypeptide chain elongation in Isoptericola sediminis

Class: Protein biosynthesis. Proteins placed by automatic annotation (unreviewed entries).

Other members. Genes: efp (HLI28_14480, A0A849KBV9)
